A KEGG organism pathway
Organism: Methanosarcina barkeri MS (Prokaryotes > Archaea > Methanobacteriota > Methanosarcina)
The steps and any description are KEGG's general ones. This genome's genes are matched to them by orthology.

## Reaction sequence 1 (genes listed for only part of it)
Step 1: 3-Methyl-2-oxobutanoic acid => 2-Dehydropantoate. Reaction R01226. No gene is listed for this step.
Step 2: 2-Dehydropantoate <=> (R)-Pantoate. Reaction R02472. No gene is listed for this step.
Step 3: (R)-Pantoate => (R)-4-Phosphopantoate. ATP + (R)-Pantoate <=> ADP + (R)-4-Phosphopantoate (R09378, EC 2.7.1.169). Catalysed by pantoate kinase: MSBRM_1908.
Step 4: (R)-4-Phosphopantoate => D-4'-Phosphopantothenate. ATP + (R)-4-Phosphopantoate + beta-Alanine <=> AMP + Diphosphate + D-4'-Phosphopantothenate (R09379, EC 6.3.2.36). Catalysed by 4-phosphopantoate---beta-alanine ligase: MSBRM_1907.
Step 5: D-4'-Phosphopantothenate => (R)-4'-Phosphopantothenoyl-L-cysteine. CTP + D-4'-Phosphopantothenate + L-Cysteine <=> CMP + Diphosphate + (R)-4'-Phosphopantothenoyl-L-cysteine (R04231, EC 6.3.2.5). Catalysed by phosphopantothenoylcysteine decarboxylase / phosphopantothenate---cysteine ligase: MSBRM_1909.
Step 6: (R)-4'-Phosphopantothenoyl-L-cysteine => Pantetheine 4'-phosphate. (R)-4'-Phosphopantothenoyl-L-cysteine <=> Pantetheine 4'-phosphate + CO2 (R03269, EC 4.1.1.36). Catalysed by phosphopantothenoylcysteine decarboxylase / phosphopantothenate---cysteine ligase: MSBRM_1909.
Step 7: Pantetheine 4'-phosphate <=> Dephospho-CoA. ATP + Pantetheine 4'-phosphate <=> Diphosphate + Dephospho-CoA (R03035, EC 2.7.7.3). Catalysed by pantetheine-phosphate adenylyltransferase: MSBRM_1965.
Step 8: Dephospho-CoA => CoA. GTP + Dephospho-CoA <=> GDP + CoA (R12608, EC 2.7.1.237). Catalysed by GTP-dependent dephospho-CoA kinase: MSBRM_2670.

## Further reactions
L-Valine <=> 3-Methyl-2-oxobutanoic acid. L-Valine + 2-Oxoglutarate <=> 3-Methyl-2-oxobutanoic acid + L-Glutamate (R01214, EC 2.6.1.42). Catalysed by branched-chain amino acid aminotransferase: MSBRM_3140.
L-Aspartate => beta-Alanine. L-Aspartate <=> beta-Alanine + CO2 (R00489, EC 4.1.1.11). Catalysed by tyrosine decarboxylase / aspartate 1-decarboxylase: MSBRM_3518.
CoA + Apo-[acyl-carrier protein] => Acyl-carrier protein + Adenosine 3',5'-bisphosphate. CoA + Apo-[acyl-carrier protein] <=> Adenosine 3',5'-bisphosphate + Acyl-carrier protein (R01625, EC 2.7.8.-). Catalysed by 4'-phosphopantetheinyl transferase: MSBRM_2690.
Pyruvate => (S)-2-Acetolactate. (S)-2-Acetolactate + CO2 <=> 2 Pyruvate (R00226, EC 2.2.1.6). Catalysed by acetolactate synthase I/II/III large subunit: MSBRM_0622, MSBRM_1750, MSBRM_2221, MSBRM_2740; acetolactate synthase I/III small subunit: MSBRM_2739.
(S)-2-Acetolactate => (R)-2,3-Dihydroxy-3-methylbutanoate. (R)-2,3-Dihydroxy-3-methylbutanoate + NADP+ <=> (S)-2-Acetolactate + NADPH + H+ (R04439, EC 1.1.1.86). Catalysed by ketol-acid reductoisomerase: MSBRM_2738.
(R)-2,3-Dihydroxy-3-methylbutanoate => 3-Methyl-2-oxobutanoic acid. (R)-2,3-Dihydroxy-3-methylbutanoate <=> 3-Methyl-2-oxobutanoic acid + H2O (R04441, EC 4.2.1.9). Catalysed by dihydroxy-acid dehydratase: MSBRM_1340, MSBRM_2437.

Name of this pathway: Pantothenate and CoA biosynthesis - Methanosarcina barkeri MS
KEGG pathway mby00770
Class: Metabolism > Metabolism of cofactors and vitamins

## Modules complete in this genome
Valine/isoleucine biosynthesis, pyruvate => valine / 2-oxobutanoate => isoleucine (M00019)
